(S)-3-hydroxy-3-methylglutaryl-CoA degradation in Apostichopus japonicus

Class: Metabolic intermediate metabolism. Proteins placed by automatic annotation (unreviewed entries).

Sub-pathway: acetoacetate from (S)-3-hydroxy-3-methylglutaryl-CoA
Step 1 of 1: hydroxymethylglutaryl-CoA lyase (EC 4.1.3.4). Genes: BSL78_28771 (A0A2G8JFD0), BSL78_11847 (A0A2G8KTB1)
  (3S)-3-hydroxy-3-methylglutaryl-CoA = acetoacetate + acetyl-CoA [RHEA:24404]
